Organism: Ligilactobacillus hayakitensis DSM 18933 = JCM 14209. Proteins placed by automatic annotation (unreviewed entries).

Member: D-alanine--D-alanine ligase (EC 6.3.2.4). Genes: ddl (FC40_GL000903, A0A0R1WTR0)
  2 D-alanine + ATP = D-alanyl-D-alanine + ADP + phosphate + H(+) [RHEA:11224]
Member: UDP-N-acetylmuramate dehydrogenase (EC 1.3.1.98). Genes: murB (FC40_GL001047, A0A0R1WKS9)
  UDP-N-acetyl-alpha-D-muramate + NADP(+) = UDP-N-acetyl-3-O-(1-carboxyvinyl)-alpha-D-glucosamine + NADPH + H(+) [RHEA:12248]
Member: glutamate racemase (EC 5.1.1.3). Genes: murI (FC40_GL000786, A0A0R1WNI7)
  L-glutamate = D-glutamate [RHEA:12813]
Member: UDP-N-acetylmuramoyl-L-alanine--D-glutamate ligase (EC 6.3.2.9). Genes: murD (FC40_GL000874, A0A0R1WNS4)
  UDP-N-acetyl-alpha-D-muramoyl-L-alanine + D-glutamate + ATP = UDP-N-acetyl-alpha-D-muramoyl-L-alanyl-D-glutamate + ADP + phosphate + H(+) [RHEA:16429]
Member: UDP-N-acetylglucosamine 1-carboxyvinyltransferase (EC 2.5.1.7). Genes: murA (FC40_GL000632, A0A0R1WM63), murA (FC40_GL001102, A0A0R1WRT9)
  phosphoenolpyruvate + UDP-N-acetyl-alpha-D-glucosamine = UDP-N-acetyl-3-O-(1-carboxyvinyl)-alpha-D-glucosamine + phosphate [RHEA:18681]
Member: phospho-N-acetylmuramoyl-pentapeptide-transferase (EC 2.7.8.13). Genes: mraY (FC40_GL000875, A0A0R1WMS2)
  UDP-N-acetyl-alpha-D-muramoyl-L-alanyl-gamma-D-glutamyl-L-lysyl-D-alanyl-D-alanine + di-trans,octa-cis-undecaprenyl phosphate = Mur2Ac(oyl-L-Ala-gamma-D-Glu-L-Lys-D-Ala-D-Ala)-di-trans,octa-cis-undecaprenyl diphosphate + UMP [RHEA:21920]
Member: undecaprenyldiphospho-muramoylpentapeptide beta-N-acetylglucosaminyltransferase (EC 2.4.1.227). Genes: murG (FC40_GL000873, A0A0R1WXT8)
  Mur2Ac(oyl-L-Ala-gamma-D-Glu-L-Lys-D-Ala-D-Ala)-di-trans,octa-cis-undecaprenyl diphosphate + UDP-N-acetyl-alpha-D-glucosamine = beta-D-GlcNAc-(1->4)-Mur2Ac(oyl-L-Ala-gamma-D-Glu-L-Lys-D-Ala-D-Ala)-di-trans,octa-cis-undecaprenyl diphosphate + UDP + H(+) [RHEA:23192]
Member: UDP-N-acetylmuramate--L-alanine ligase (EC 6.3.2.8). Genes: murC (FC40_GL000117, A0A0R1WNH3)
  UDP-N-acetyl-alpha-D-muramate + L-alanine + ATP = UDP-N-acetyl-alpha-D-muramoyl-L-alanine + ADP + phosphate + H(+) [RHEA:23372]
Member: UDP-N-acetylmuramoyl-tripeptide--D-alanyl-D-alanine ligase (EC 6.3.2.10). Genes: murF (FC40_GL001108, A0A0R1WU10)
  D-alanyl-D-alanine + UDP-N-acetyl-alpha-D-muramoyl-L-alanyl-gamma-D-glutamyl-meso-2,6-diaminopimelate + ATP = UDP-N-acetyl-alpha-D-muramoyl-L-alanyl-gamma-D-glutamyl-meso-2,6-diaminopimeloyl-D-alanyl-D-alanine + ADP + phosphate + H(+) [RHEA:28374]
  UDP-N-acetyl-alpha-D-muramoyl-L-alanyl-gamma-D-glutamyl-L-lysine + D-alanyl-D-alanine + ATP = UDP-N-acetyl-alpha-D-muramoyl-L-alanyl-gamma-D-glutamyl-L-lysyl-D-alanyl-D-alanine + ADP + phosphate + H(+) [RHEA:16085]
Member: lipid II isoglutaminyl synthase (glutamine-hydrolyzing) (EC 6.3.5.13); glutaminase (EC 3.5.1.2). Genes: gatD (FC40_GL000617, A0A0R1WLS6)
  beta-D-GlcNAc-(1->4)-Mur2Ac(oyl-L-Ala-gamma-D-Glu-L-Lys-D-Ala-D-Ala)-di-trans,octa-cis-undecaprenyl diphosphate + L-glutamine + ATP + H2O = beta-D-GlcNAc-(1->4)-Mur2Ac(oyl-L-Ala-D-isoglutaminyl-L-Lys-D-Ala-D-Ala)-di-trans,octa-cis-undecaprenyl diphosphate + L-glutamate + ADP + phosphate + H(+) [RHEA:57928]
  L-glutamine + H2O = L-glutamate + NH4(+) [RHEA:15889]
Member: lipid II isoglutaminyl synthase (glutamine-hydrolyzing) (EC 6.3.5.13). Genes: murT (FC40_GL000618, A0A0R1WMF0)
  beta-D-GlcNAc-(1->4)-Mur2Ac(oyl-L-Ala-gamma-D-Glu-L-Lys-D-Ala-D-Ala)-di-trans,octa-cis-undecaprenyl diphosphate + L-glutamine + ATP + H2O = beta-D-GlcNAc-(1->4)-Mur2Ac(oyl-L-Ala-D-isoglutaminyl-L-Lys-D-Ala-D-Ala)-di-trans,octa-cis-undecaprenyl diphosphate + L-glutamate + ADP + phosphate + H(+) [RHEA:57928]
  beta-D-GlcNAc-(1->4)-Mur2Ac(oyl-L-Ala-gamma-D-O-P-Glu-L-Lys-D-Ala-D-Ala)-di-trans,octa-cis-undecaprenyl diphosphate + NH4(+) = beta-D-GlcNAc-(1->4)-Mur2Ac(oyl-L-Ala-D-isoglutaminyl-L-Lys-D-Ala-D-Ala)-di-trans,octa-cis-undecaprenyl diphosphate + phosphate + H(+) [RHEA:57932]
  beta-D-GlcNAc-(1->4)-Mur2Ac(oyl-L-Ala-gamma-D-Glu-L-Lys-D-Ala-D-Ala)-di-trans,octa-cis-undecaprenyl diphosphate + ATP = beta-D-GlcNAc-(1->4)-Mur2Ac(oyl-L-Ala-gamma-D-O-P-Glu-L-Lys-D-Ala-D-Ala)-di-trans,octa-cis-undecaprenyl diphosphate + ADP [RHEA:59488]
Other members. Genes: FC40_GL000249 (A0A0R1WN36), FC40_GL001468 (A0A0R1WPR1), FC40_GL001563 (A0A0R1WQ52), FC40_GL001251 (A0A0R1WUX8), FC40_GL001425 (A0A0R1WVA5), murE (FC40_GL001556, A0A0R1WX35)

Pathway: peptidoglycan biosynthesis (cell wall biogenesis) in Ligilactobacillus hayakitensis DSM 18933 = JCM 14209.
